# Chromatin organisation > nucleosome remodeling > SWR1 chromatin remodeling complex > component SWC6

Organism: Eragrostis curvula
Source: MapMan bin assignment (PLAZA 5.0)

Genes assigned to this bin (8):
EJB05_02986 EJB05_49000 EJB05_30107 EJB05_02988 EJB05_30028 EJB05_30116 EJB05_30024 EJB05_21672

Identifier: 12.4.4.3
Parent bin: Chromatin organisation > nucleosome remodeling > SWR1 chromatin remodeling complex
